Organism: Raineya orbicola. Proteins placed by automatic annotation (unreviewed entries).

Member: tRNA-guanosine(34) preQ1 transglycosylase (EC 2.4.2.29). Genes: tgt (Rain11_0386, A0A2N3IK22)
  7-aminomethyl-7-carbaguanine + guanosine(34) in tRNA = 7-aminomethyl-7-carbaguanosine(34) in tRNA + guanine [RHEA:24104]
Member: S-adenosylmethionine:tRNA ribosyltransferase-isomerase (EC 2.4.99.17). Genes: queA (Rain11_1259, A0A2N3IHA4), queA (Rain11_1282, A0A2N3IHB8)
  7-aminomethyl-7-carbaguanosine(34) in tRNA + S-adenosyl-L-methionine = epoxyqueuosine(34) in tRNA + adenine + L-methionine + 2 H(+) [RHEA:32155]
Member: epoxyqueuosine reductase (EC 1.17.99.6). Genes: queG (Rain11_2090, A0A2N3IAQ2)
  epoxyqueuosine(34) in tRNA + AH2 = queuosine(34) in tRNA + A + H2O [RHEA:32159]

Pathway: tRNA-queuosine biosynthesis (trna modification) in Raineya orbicola.
